A KEGG organism pathway
Organism: Pantoea piersonii (Prokaryotes > Bacteria > Enterobacteria > Pantoea)
Derived from the reference map by orthology, which does not show that the pathway is active here.

Reaction sequence 1
1) Pyruvate + Thiamin diphosphate => 2-(alpha-Hydroxyethyl)thiamine diphosphate. Pyruvate + Thiamin diphosphate <=> 2-(alpha-Hydroxyethyl)thiamine diphosphate + CO2 (R00014, EC 1.2.4.1). Catalysed by pyruvate dehydrogenase E1 component: aceE (N5580_15100).
2) 2-(alpha-Hydroxyethyl)thiamine diphosphate + Enzyme N6-(lipoyl)lysine <=> [Dihydrolipoyllysine-residue acetyltransferase] S-acetyldihydrolipoyllysine + Thiamin diphosphate (R03270, EC 1.2.4.1). Catalysed by pyruvate dehydrogenase E1 component: aceE.
3) [Dihydrolipoyllysine-residue acetyltransferase] S-acetyldihydrolipoyllysine => Acetyl-CoA + Enzyme N6-(dihydrolipoyl)lysine. Acetyl-CoA + Enzyme N6-(dihydrolipoyl)lysine <=> CoA + [Dihydrolipoyllysine-residue acetyltransferase] S-acetyldihydrolipoyllysine (R02569, EC 2.3.1.12). Catalysed by pyruvate dehydrogenase E2 component (dihydrolipoyllysine-residue acetyltransferase): aceF (N5580_15095).
- Alternative to steps 1-3: Pyruvate => Acetyl-CoA. Pyruvate + CoA + NAD+ <=> Acetyl-CoA + CO2 + NADH + H+ (R00209, EC 1.2.1.104). Catalysed by pyruvate dehydrogenase E1 component: aceE; dihydrolipoyl dehydrogenase: lpdA (N5580_15090); pyruvate dehydrogenase E2 component (dihydrolipoyllysine-residue acetyltransferase): aceF.
4) Enzyme N6-(dihydrolipoyl)lysine <=> Enzyme N6-(lipoyl)lysine. Enzyme N6-(dihydrolipoyl)lysine + NAD+ <=> Enzyme N6-(lipoyl)lysine + NADH + H+ (R07618, EC 1.8.1.4). Catalysed by dihydrolipoyl dehydrogenase: lpdA.

Reaction sequence 2
1) Octanoyl-[acp] => [Lipoyl-carrier protein E2]-N6-octanoyl-L-lysine. Octanoyl-[acp] + Lipoyl-carrier protein E2 <=> [Lipoyl-carrier protein E2]-N6-octanoyl-L-lysine + Acyl-carrier protein (R12427, EC 2.3.1.181). Catalysed by lipoyl(octanoyl) transferase: lipB (N5580_12760).
2) [Lipoyl-carrier protein E2]-N6-octanoyl-L-lysine => Enzyme N6-(dihydrolipoyl)lysine. [Lipoyl-carrier protein E2]-N6-octanoyl-L-lysine + [Fe-S] cluster scaffold protein carrying a [4Fe-4S]2+ cluster + 2 S-Adenosyl-L-methionine + 2 Reduced [2Fe-2S] ferredoxin + 8 H+ <=> Enzyme N6-(dihydrolipoyl)lysine + [Fe-S] cluster scaffold protein + 2 Hydrogen sulfide + 4 Fe2+ + 2 L-Methionine + 2 5'-Deoxyadenosine + 2 Oxidized [2Fe-2S] ferredoxin (R12423, EC 2.8.1.8). Catalysed by lipoyl synthase: lipA (N5580_12765).
3) From the substrate of step 1: Octanoyl-[acp] => [Glycine cleavage system H]-N6-octanoyl-L-lysine. Octanoyl-[acp] + Glycine cleavage system H <=> [Glycine cleavage system H]-N6-octanoyl-L-lysine + Acyl-carrier protein (R12428, EC 2.3.1.181). Catalysed by lipoyl(octanoyl) transferase: lipB.
4) [Glycine cleavage system H]-N6-octanoyl-L-lysine => Dihydrolipoylprotein. [Glycine cleavage system H]-N6-octanoyl-L-lysine + [Fe-S] cluster scaffold protein carrying a [4Fe-4S]2+ cluster + 2 S-Adenosyl-L-methionine + 2 Reduced [2Fe-2S] ferredoxin + 8 H+ <=> Dihydrolipoylprotein + [Fe-S] cluster scaffold protein + 2 Hydrogen sulfide + 4 Fe2+ + 2 L-Methionine + 2 5'-Deoxyadenosine + 2 Oxidized [2Fe-2S] ferredoxin (R12424, EC 2.8.1.8). Catalysed by lipoyl synthase: lipA.

Reaction sequence 3
1) Glycine + Lipoylprotein <=> [Protein]-S8-aminomethyldihydrolipoyllysine + CO2 (R03425, EC 1.4.4.2). Catalysed by glycine cleavage system P protein (glycine dehydrogenase): gcvP (N5580_03390).
2) [Protein]-S8-aminomethyldihydrolipoyllysine + Tetrahydrofolate <=> Dihydrolipoylprotein + 5,10-Methylenetetrahydrofolate + Ammonia (R04125, EC 2.1.2.10). Catalysed by glycine cleavage system T protein (aminomethyltransferase): gcvT (N5580_03380).
3) Dihydrolipoylprotein <=> Lipoylprotein. Dihydrolipoylprotein + NAD+ <=> Lipoylprotein + NADH + H+ (R03815, EC 1.8.1.4). Catalysed by dihydrolipoyl dehydrogenase: lpdA.
4) From the substrate of step 2: Glycine + Tetrahydrofolate => Ammonia + 5,10-Methylenetetrahydrofolate. Glycine + Tetrahydrofolate + NAD+ <=> 5,10-Methylenetetrahydrofolate + Ammonia + CO2 + NADH + H+ (R01221, EC 1.4.1.27). Catalysed by glycine cleavage system P protein (glycine dehydrogenase): gcvP; dihydrolipoyl dehydrogenase: lpdA; glycine cleavage system T protein (aminomethyltransferase): gcvT; glycine cleavage system H protein: gcvH (N5580_03385).

Further reactions
- 2-Oxoglutarate + Thiamin diphosphate => 3-Carboxy-1-hydroxypropyl-ThPP. 2-Oxoglutarate + Thiamin diphosphate <=> 3-Carboxy-1-hydroxypropyl-ThPP + CO2 (R00621, EC 1.2.4.2). Catalysed by 2-oxoglutarate dehydrogenase E1 component: sucA (N5580_12455).
- 3-Carboxy-1-hydroxypropyl-ThPP + Enzyme N6-(lipoyl)lysine <=> [Dihydrolipoyllysine-residue succinyltransferase] S-succinyldihydrolipoyllysine + Thiamin diphosphate (R03316, EC 1.2.4.2). Catalysed by 2-oxoglutarate dehydrogenase E1 component: sucA.
- [Dihydrolipoyllysine-residue succinyltransferase] S-glutaryldihydrolipoyllysine => Enzyme N6-(dihydrolipoyl)lysine + Glutaryl-CoA. Glutaryl-CoA + Enzyme N6-(dihydrolipoyl)lysine <=> CoA + [Dihydrolipoyllysine-residue succinyltransferase] S-glutaryldihydrolipoyllysine (R02571, EC 2.3.1.61). Catalysed by 2-oxoglutarate dehydrogenase E2 component (dihydrolipoamide succinyltransferase): odhB (N5580_12450).
- [Dihydrolipoyllysine-residue succinyltransferase] S-succinyldihydrolipoyllysine => Succinyl-CoA + Enzyme N6-(dihydrolipoyl)lysine. Succinyl-CoA + Enzyme N6-(dihydrolipoyl)lysine <=> CoA + [Dihydrolipoyllysine-residue succinyltransferase] S-succinyldihydrolipoyllysine (R02570, EC 2.3.1.61). Catalysed by 2-oxoglutarate dehydrogenase E2 component (dihydrolipoamide succinyltransferase): odhB.

Other genes on the map
- N5580_19585: lipoate--protein ligase

This pathway is Lipoic acid metabolism - Pantoea piersonii.
KEGG pathway kpie00785
Class: Metabolism > Metabolism of cofactors and vitamins

Modules complete in this genome
- Glycine cleavage system (M00621)
- Pyruvate oxidation, pyruvate => acetyl-CoA (M00307)
- Lipoic acid biosynthesis, plants and bacteria, octanoyl-ACP => dihydrolipoyl-E2/H (M00881)
